IMP biosynthesis via de novo pathway in Nonomuraea polychroma

Class: Purine metabolism. Proteins placed by automatic annotation (unreviewed entries).

Sub-pathway: IMP from 5-formamido-1-(5-phospho-D-ribosyl)imidazole-4-carboxamide
Step 1 of 1: IMP cyclohydrolase (EC 3.5.4.10); phosphoribosylaminoimidazolecarboxamide formyltransferase (EC 2.1.2.3). Genes: purH (EDD27_10166, A0A438MNB1)
  IMP + H2O = 5-formamido-1-(5-phospho-D-ribosyl)imidazole-4-carboxamide [RHEA:18445]
  (6R)-10-formyltetrahydrofolate + 5-amino-1-(5-phospho-beta-D-ribosyl)imidazole-4-carboxamide = 5-formamido-1-(5-phospho-D-ribosyl)imidazole-4-carboxamide + (6S)-5,6,7,8-tetrahydrofolate [RHEA:22192]

Sub-pathway: N(1)-(5-phospho-D-ribosyl)glycinamide from 5-phospho-alpha-D-ribose 1-diphosphate
Step 1 of 2: amidophosphoribosyltransferase (EC 2.4.2.14). Genes: purF (EDD27_8197, A0A438MHZ8)
  5-phospho-beta-D-ribosylamine + L-glutamate + diphosphate = 5-phospho-alpha-D-ribose 1-diphosphate + L-glutamine + H2O [RHEA:14905]
Step 2 of 2: phosphoribosylamine--glycine ligase (EC 6.3.4.13). Genes: purD (EDD27_9216, A0A438MKU2)
  5-phospho-beta-D-ribosylamine + glycine + ATP = N(1)-(5-phospho-beta-D-ribosyl)glycinamide + ADP + phosphate + H(+) [RHEA:17453]

Sub-pathway: N(2)-formyl-N(1)-(5-phospho-D-ribosyl)glycinamide from N(1)-(5-phospho-D-ribosyl)glycinamide (10-formyl THF route)
Step 1 of 1: phosphoribosylglycinamide formyltransferase 1 (EC 2.1.2.2). Genes: purN (EDD27_10165, A0A438MN70)
  N(1)-(5-phospho-beta-D-ribosyl)glycinamide + (6R)-10-formyltetrahydrofolate = N(2)-formyl-N(1)-(5-phospho-beta-D-ribosyl)glycinamide + (6S)-5,6,7,8-tetrahydrofolate + H(+) [RHEA:15053]

Sub-pathway: 5-amino-1-(5-phospho-D-ribosyl)imidazole from N(2)-formyl-N(1)-(5-phospho-D-ribosyl)glycinamide
Step 1 of 2: phosphoribosylformylglycinamidine synthase (EC 6.3.5.3). Genes: purL (EDD27_8183, A0A438MHP1), purS (EDD27_8180, A0A438MHW0)
  N(2)-formyl-N(1)-(5-phospho-beta-D-ribosyl)glycinamide + L-glutamine + ATP + H2O = 2-formamido-N(1)-(5-O-phospho-beta-D-ribosyl)acetamidine + L-glutamate + ADP + phosphate + H(+) [RHEA:17129]
Step 1 of 2: phosphoribosylformylglycinamidine synthase (EC 6.3.5.3); glutaminase (EC 3.5.1.2). Genes: purQ (EDD27_8182, A0A438MHN9)
  N(2)-formyl-N(1)-(5-phospho-beta-D-ribosyl)glycinamide + L-glutamine + ATP + H2O = 2-formamido-N(1)-(5-O-phospho-beta-D-ribosyl)acetamidine + L-glutamate + ADP + phosphate + H(+) [RHEA:17129]
  L-glutamine + H2O = L-glutamate + NH4(+) [RHEA:15889]
Step 2 of 2: phosphoribosylformylglycinamidine cyclo-ligase (EC 6.3.3.1). Genes: purM (EDD27_8198, A0A438MIW8)
  2-formamido-N(1)-(5-O-phospho-beta-D-ribosyl)acetamidine + ATP = 5-amino-1-(5-phospho-beta-D-ribosyl)imidazole + ADP + phosphate + H(+) [RHEA:23032]

Sub-pathway: 5-amino-1-(5-phospho-D-ribosyl)imidazole-4-carboxylate from 5-amino-1-(5-phospho-D-ribosyl)imidazole (N5-CAIR route)
Step 1 of 2: 5-(carboxyamino)imidazole ribonucleotide synthase (EC 6.3.4.18). Genes: purK (EDD27_10339, A0A438MQ39)
  5-amino-1-(5-phospho-beta-D-ribosyl)imidazole + hydrogencarbonate + ATP = 5-carboxyamino-1-(5-phospho-D-ribosyl)imidazole + ADP + phosphate + 2 H(+) [RHEA:19317]
Step 2 of 2: 5-(carboxyamino)imidazole ribonucleotide mutase (EC 5.4.99.18). Genes: purE (EDD27_10338, A0A438MPN1)
  5-carboxyamino-1-(5-phospho-D-ribosyl)imidazole + H(+) = 5-amino-1-(5-phospho-D-ribosyl)imidazole-4-carboxylate [RHEA:13193]

Sub-pathway: 5-amino-1-(5-phospho-D-ribosyl)imidazole-4-carboxamide from 5-amino-1-(5-phospho-D-ribosyl)imidazole-4-carboxylate
Step 1 of 2: phosphoribosylaminoimidazolesuccinocarboxamide synthase (EC 6.3.2.6). Genes: purC (EDD27_9215, A0A438ML05)
  5-amino-1-(5-phospho-D-ribosyl)imidazole-4-carboxylate + L-aspartate + ATP = (2S)-2-[5-amino-1-(5-phospho-beta-D-ribosyl)imidazole-4-carboxamido]succinate + ADP + phosphate + 2 H(+) [RHEA:22628]

Sub-pathway: formate from 10-formyl-5,6,7,8-tetrahydrofolate
Step 1 of 1: formyltetrahydrofolate deformylase (EC 3.5.1.10). Genes: purU (EDD27_1289, A0A438LZI2), purU (EDD27_6327, A0A438MD38)
  (6R)-10-formyltetrahydrofolate + H2O = (6S)-5,6,7,8-tetrahydrofolate + formate + H(+) [RHEA:19833]
